One subsystem of EMBL GEMs Maritalea myrionectae DSM 19524, a genome-scale metabolic model of Maritalea myrionectae DSM 19524: 7 reactions and 5 genes.
The model file names no subsystems; reactions are grouped by the subsystem or pathway that their identifiers have in BiGG, VMH, KEGG or MetaCyc, so a group may be only a fragment of its pathway.

- Acetate + ATP + CoA -> Acetyl-CoA + AMP + Diphosphate in the cytosol. Acetyl-CoA synthetase (EC 6.2.1.1), encoded by WP_027834389.1.
- Acetol + H+ + NADPH -> (S)-Propane-1,2-diol + NADP+ in the cytosol. Aldose reductase (acetol), no gene assigned.
- Reduced glutathione + D-Lactaldehyde + NAD+ <-> H+ + (R)-S-Lactoylglutathione + NADH in the cytosol. D-Lactaldehyde NAD+ oxidoreductase (glutathione-formylating), encoded by WP_027835773.1.
- D-Lactate + NAD+ <-> H+ + NADH + Pyruvate in the cytosol. D-lactate dehydrogenase (EC 1.1.1.28), encoded by WP_027833560.1.
- H+ + Oxaloacetate -> CO2 + Pyruvate in the cytosol. Oxaloacetate decarboxylase (EC 4.1.1.3), encoded by WP_027835062.1.
- Acetaldehyde + H+ + NADH -> Ethanol + NAD+ in the cytosol. Alcohol dehydrogenase  reverse rxn  acetaldehyde   ethanol (EC 1.1.1.71), encoded by WP_027834757.1.
- Ethanol + NAD+ <-> Acetaldehyde + H+ + NADH in the cytosol. Alcohol dehydrogenase (ethanol) (EC 1.1.1.71), encoded by WP_027834757.1 or WP_027835773.1.

Subsystem: Pyruvate metabolism